AGORA2 Propionibacterium sp HGH0353: Ubiquinone and other terpenoid-quinone biosynthesis
Organism: Propionibacterium sp HGH0353
18 reactions and 6 genes.
Reactions are grouped by the subsystem they have in other AGORA2 strains.

1. Chorismate pyruvate lyase (CHRPL), EC 4.1.3.40
   chorismate → 4-hydroxybenzoate + Pyruvate  (cytoplasm)
   MetaNetX MNXR1161

2. Hydroxybenzoate octaprenyltransferase (HBZOPT), EC 2.5.1.39
   4-hydroxybenzoate + all-trans-Octaprenyl diphosphate → 3-Octaprenyl-4-hydroxybenzoate + Diphosphate  (cytoplasm)
   MetaNetX MNXR55621

3. Octaprenyl-hydroxybenzoate decarboxylase (OPHBDC), EC 4.1.1.-
   3-Octaprenyl-4-hydroxybenzoate + H+ → 2-Octaprenylphenol + CO2  (cytoplasm)
   MetaNetX MNXR3978

4. 2-Octaprenylphenol hydroxylase (anaerobic) (OPHHX3)
   2-Octaprenylphenol + 2 ATP + 3 H2O + NAD+ → 2-Octaprenyl-6-hydroxyphenol + 2 ADP + 3 H+ + NADH + 2 phosphate  (cytoplasm)
   MetaNetX MNXR3981

5. 2-octaprenyl-6-hydroxyphenol methylase (OHPHM), EC 2.1.1.222, 2.1.1.64
   2-Octaprenyl-6-hydroxyphenol + S-Adenosyl-L-methionine → 2-Octaprenyl-6-methoxyphenol + S-Adenosyl-L-homocysteine + H+  (cytoplasm)
   MetaNetX MNXR3953

6. 2-octaprenyl-6-methoxyphenol hydroxylase (anaerobic) (OMPHHX3), EC 1.14.13.-
   2-Octaprenyl-6-methoxyphenol + 2 ATP + 3 H2O + NAD+ → 2-Octaprenyl-6-methoxy-1,4-benzoquinol + 2 ADP + 3 H+ + NADH + 2 phosphate  (cytoplasm)

7. 2-Octaprenyl-6-methoxy-benzoquinol methylase (OMBZLM), EC 2.1.1.201
   2-Octaprenyl-6-methoxy-1,4-benzoquinol + S-Adenosyl-L-methionine → 2-Octaprenyl-3-methyl-6-methoxy- 1,4-benzoquinol + S-Adenosyl-L-homocysteine + H+  (cytoplasm)
   MetaNetX MNXR69584

8. 2-Octaprenyl-3-methyl-6-methoxy-1,4-benzoquinol hydroxylase (anaerobic) (OMMBLHX3), EC 1.14.13.-
   2-Octaprenyl-3-methyl-6-methoxy- 1,4-benzoquinol + 2 ATP + 3 H2O + NAD+ → 2-Octaprenyl-3-methyl-5-hydroxy-6-methoxy-1,4-benzoquinol + 2 ADP + 3 H+ + NADH + 2 phosphate  (cytoplasm)
   MetaNetX MNXR69587

9. 3-Dimethylubiquinonol 3-methyltransferase (DMQMT), EC 2.1.1.64
   2-Octaprenyl-3-methyl-5-hydroxy-6-methoxy-1,4-benzoquinol + S-Adenosyl-L-methionine → S-Adenosyl-L-homocysteine + H+ + Ubiquinol-8  (cytoplasm)
   MetaNetX MNXR1632

10. isochorismate synthase (ICHORS), EC 5.4.99.6
   chorismate ⇌ Isochorismate  (cytoplasm)
   Genes: HMPREF1485_RS03110 or HMPREF1485_RS10115 or HMPREF1485_RS03110 or HMPREF1485_RS10115
   MetaNetX MNXR3070

11. 2-succinyl-5-enolpyruvyl-6-hydroxy-3-cyclohexene-1-carboxylic-acid synthase (SEPHCHS), EC 2.2.1.9
   2-Oxoglutarate + H+ + Isochorismate → 2-Succinyl-5-enolpyruvyl-6-hydroxy-3-cyclohexene-1-carboxylate + CO2  (cytoplasm)
   Genes: HMPREF1485_RS10110
   MetaNetX MNXR57284

12. 2-succinyl-6-hydroxy-2,4-cyclohexadiene-1-carboxylate synthase (SHCHCS3), EC 4.2.99.20
   2-Succinyl-5-enolpyruvyl-6-hydroxy-3-cyclohexene-1-carboxylate → 2-Succinyl-6-hydroxy-2,4-cyclohexadiene-1-carboxylate + Pyruvate  (cytoplasm)
   MetaNetX MNXR57288

13. O-succinylbenzoate-CoA synthase (SUCBZS), EC 4.2.1.-
   2-Succinyl-6-hydroxy-2,4-cyclohexadiene-1-carboxylate → H2O + o-Succinylbenzoate  (cytoplasm)
   Genes: HMPREF1485_RS10105
   MetaNetX MNXR4945

14. o-succinylbenzoate-CoA ligase (SUCBZL), EC 6.2.1.26
   ATP + CoA + o-Succinylbenzoate → AMP + Diphosphate + O-Succinylbenzoyl-CoA  (cytoplasm)
   Genes: HMPREF1485_RS10120
   MetaNetX MNXR4944

15. 1,4-dihydroxy-2-naphthoyl-CoA synthase (DHNAS)
   H+ + O-Succinylbenzoyl-CoA → 1,4-Dihydroxy-2-naphthoyl-CoA + H2O  (cytoplasm)
   Genes: HMPREF1485_RS10125

16. naphthoate synthase (NPHS), EC 4.1.3.36
   O-Succinylbenzoyl-CoA → CoA + 1,4-Dihydroxy-2-naphthoate  (cytoplasm)
   Genes: HMPREF1485_RS10125
   MetaNetX MNXR3857

17. 1,4-dihydroxy-2-naphthoate octaprenyltransferase (DHNAOT4), EC 2.5.1.74
   1,4-Dihydroxy-2-naphthoate + H+ + all-trans-Octaprenyl diphosphate → 2-Demethylmenaquinol 8 + CO2 + Diphosphate  (cytoplasm)
   MetaNetX MNXR55224

18. S-adenosylmethione:2-demthylmenaquinole methyltransferase (menaquinone 8) (AMMQLT8), EC 2.1.1.163
   2-Demethylmenaquinol 8 + S-Adenosyl-L-methionine → S-Adenosyl-L-homocysteine + H+ + Menaquinol 8  (cytoplasm)
   MetaNetX MNXR710